Regulon: Manes.14G014100 targets
Species: Manihot esculenta
Database: PlantRegMap
Method: promoter scan with the factor's binding motif, no further support

Genes with the motif in their promoter (359):
Manes.15G105400, Manes.05G053300, Manes.16G012500, Manes.03G211000, Manes.11G088500, Manes.18G084000, Manes.10G078200, Manes.02G204800, Manes.16G116400, Manes.09G058100, Manes.03G086000, Manes.13G068000, Manes.16G070400, Manes.01G239200, Manes.11G056800, Manes.15G051300, Manes.10G127400, Manes.15G171300, Manes.14G017300, Manes.05G163000, Manes.13G017700, Manes.11G011200, Manes.17G106800, Manes.05G047000, Manes.08G096600,
Manes.13G125900, Manes.13G146400, Manes.05G021600, Manes.18G072100, Manes.10G066200, Manes.01G220300, Manes.14G133300, Manes.13G013000, Manes.09G030300, Manes.01G040600, Manes.13G052000, Manes.01G098800, Manes.06G000200, Manes.07G139900, Manes.10G088100, Manes.14G155700, Manes.12G042400, Manes.14G074800, Manes.11G033300, Manes.17G031200, Manes.16G094200, Manes.08G098300, Manes.05G013700, Manes.03G059500, Manes.18G125200,
Manes.01G213400, Manes.09G159400, Manes.16G064200, Manes.02G056300, Manes.02G200600, Manes.15G066700, Manes.14G126100, Manes.07G103000, Manes.02G082900, Manes.08G023200, Manes.01G188800, Manes.01G082000, Manes.S080300, Manes.13G144600, Manes.01G274700, Manes.04G115400, Manes.01G029900, Manes.13G111000, Manes.18G137200, Manes.01G166900, Manes.02G083100, Manes.08G168200, Manes.16G137700, Manes.S052500, Manes.12G066300,
Manes.01G209200, Manes.15G024400, Manes.12G062300, Manes.11G135000, Manes.11G125100, Manes.10G006200, Manes.08G009600, Manes.S070700, Manes.15G043600, Manes.09G090300, Manes.03G035300, Manes.15G006700, Manes.01G154000, Manes.18G070500, Manes.11G083400, Manes.02G162400, Manes.08G147700, Manes.09G005900, Manes.13G153700, Manes.16G046600, Manes.04G033200, Manes.06G005700, Manes.12G052600, Manes.16G038000, Manes.12G091000,
Manes.02G103700, Manes.05G005600, Manes.S082400, Manes.10G143200, Manes.17G090200, Manes.02G110400, Manes.05G130000, Manes.01G171700, Manes.05G070100, Manes.08G114800, Manes.15G072500, Manes.03G182700, Manes.03G101900, Manes.02G202300, Manes.07G078000, Manes.10G126700, Manes.13G076400, Manes.05G135800, Manes.14G084200, Manes.12G051800, Manes.10G123300, Manes.11G064600, Manes.09G184400, Manes.02G008000, Manes.13G107600,
Manes.09G002900, Manes.16G131200, Manes.18G103500, Manes.15G161400, Manes.08G063300, Manes.07G132200, Manes.14G007300, Manes.02G105800, Manes.10G120300, Manes.12G125400, Manes.12G090700, Manes.04G156800, Manes.01G192300, Manes.16G137400, Manes.01G157600, Manes.09G149100, Manes.S062600, Manes.13G093000, Manes.07G027000, Manes.12G018700, Manes.03G064600, Manes.06G165700, Manes.11G057700, Manes.10G113400, Manes.06G030400,
Manes.08G059500, Manes.16G137800, Manes.02G029100, Manes.04G090200, Manes.06G175100, Manes.03G140600, Manes.17G118000, Manes.06G105200, Manes.04G015200, Manes.04G124400, Manes.17G095400, Manes.01G245100, Manes.13G141300, Manes.02G091800, Manes.11G036000, Manes.12G149700, Manes.16G056800, Manes.14G037700, Manes.10G030100, Manes.13G016500, Manes.18G129500, Manes.10G025000, Manes.15G178500, Manes.08G111300, Manes.03G012400,
Manes.09G171100, Manes.10G021000, Manes.16G123500, Manes.02G187800, Manes.08G109300, Manes.10G057400, Manes.11G024100, Manes.14G121400, Manes.S104700, Manes.02G169500, Manes.16G134100, Manes.13G125200, Manes.01G028600, Manes.06G025100, Manes.12G015200, Manes.14G003400, Manes.03G025600, Manes.18G083700, Manes.07G134600, Manes.15G071100, Manes.01G214200, Manes.07G137300, Manes.01G240500, Manes.17G095300, Manes.08G010400,
Manes.16G113100, Manes.08G023400, Manes.04G104900, Manes.02G208300, Manes.12G061200, Manes.18G138600, Manes.02G179800, Manes.02G088600, Manes.17G097200, Manes.08G109200, Manes.01G120900, Manes.13G142500, Manes.03G117300, Manes.S024900, Manes.S045500, Manes.11G088300, Manes.07G059600, Manes.18G108800, Manes.05G098300, Manes.08G119500, Manes.11G053500, Manes.17G054100, Manes.07G042300, Manes.14G056600, Manes.08G147900,
Manes.11G128000, Manes.06G111300, Manes.05G098400, Manes.13G136100, Manes.18G091800, Manes.15G053200, Manes.08G135500, Manes.12G130400, Manes.06G070200, Manes.17G006600, Manes.18G060400, Manes.14G059500, Manes.03G192400, Manes.05G035000, Manes.15G155300, Manes.13G009200, Manes.04G110400, Manes.09G149700, Manes.12G000400, Manes.15G168100, Manes.16G039000, Manes.11G138700, Manes.18G070600, Manes.17G086900, Manes.S006500,
Manes.13G083100, Manes.15G182300, Manes.S063500, Manes.S086000, Manes.01G104500, Manes.11G090300, Manes.18G055800, Manes.01G002300, Manes.05G027600, Manes.18G047000, Manes.03G129600, Manes.04G064600, Manes.14G028000, Manes.10G123500, Manes.16G125400, Manes.01G161000, Manes.03G059400, Manes.03G206400, Manes.16G045300, Manes.S025500, Manes.06G121800, Manes.02G026500, Manes.06G151900, Manes.06G076200, Manes.10G106200,
Manes.13G076000, Manes.08G037200, Manes.09G064200, Manes.01G202000, Manes.03G149600, Manes.15G167600, Manes.15G130900, Manes.07G071100, Manes.14G113500, Manes.11G033400, Manes.01G143900, Manes.06G155300, Manes.10G110900, Manes.07G036300, Manes.13G015200, Manes.16G028400, Manes.11G045200, Manes.06G079200, Manes.05G126700, Manes.13G133200, Manes.17G054400, Manes.18G120200, Manes.06G064700, Manes.02G149400, Manes.10G099700,
Manes.09G143500, Manes.02G225000, Manes.01G067500, Manes.10G137000, Manes.S086100, Manes.05G112300, Manes.08G116700, Manes.06G080600, Manes.16G012700, Manes.11G104800, Manes.18G037100, Manes.03G020400, Manes.13G035900, Manes.01G188200, Manes.03G070600, Manes.16G001000, Manes.06G098800, Manes.09G047900, Manes.10G129500, Manes.09G089800, Manes.18G097700, Manes.05G019500, Manes.05G154400, Manes.14G047400, Manes.02G205000,
Manes.06G030300, Manes.08G160800, Manes.12G058900, Manes.15G038900, Manes.17G097100, Manes.06G169400, Manes.14G173500, Manes.17G081600, Manes.06G153100, Manes.02G002900, Manes.01G219900, Manes.08G132100, Manes.07G138000, Manes.01G038000, Manes.07G040800, Manes.14G086100, Manes.07G092300, Manes.03G049300, Manes.10G077400, Manes.03G180700, Manes.06G148300, Manes.05G135700, Manes.12G157400, Manes.14G099000, Manes.03G158600,
Manes.18G005900, Manes.18G090700, Manes.15G166300, Manes.08G146400, Manes.01G052000, Manes.10G124000, Manes.08G135600, Manes.03G167500, Manes.07G047300
